glutamate biosynthesis III

Organism: Escherichia coli Nissle 1917
Source: ECOL316435-WGSCyc 22.0 (computationally predicted pathway/genome database)

Reaction steps:
1. 2 H+ + ammonia + 2-oxoglutarate + NADPH <=> L-glutamate + H2O + NADP+ (EC 1.4.1.4; GLUTDEHYD-RXN)
   enzyme: Glutamate synthase [NADPH] small chain, encoded by GNBM-4187, GNBM-1419, GNBM-2958, GNBM-446
   enzyme: Glutamate synthase [NADPH] large chain, encoded by GNBM-1418
   enzyme: NADP-specific glutamate dehydrogenase, encoded by GNBM-795

Genes (6): GNBM-4187, GNBM-1419, GNBM-1418, GNBM-795, GNBM-2958, GNBM-446

Identifier: GLUTSYNIII-PWY
Pathway class: L-glutamate Biosynthesis
Evidence: computational
